Pathway: Cysteine and methionine metabolism - Adlercreutzia equolifaciens
KEGG pathway aeq00270
Organism: Adlercreutzia equolifaciens (Prokaryotes > Bacteria > Actinomycetota > Adlercreutzia)
Projected from a reference pathway through KEGG orthologs, so not all of it need apply to this organism.
Class: Metabolism > Amino acid metabolism

## Cysteine biosynthesis, serine => cysteine (module M00021, complete in this genome)
1. L-Serine <=> O-Acetyl-L-serine. L-Serine + Acetyl-CoA <=> O-Acetyl-L-serine + CoA (R00586, EC 2.3.1.30). Catalysed by serine O-acetyltransferase: AEQU_2249.
2. O-Acetyl-L-serine + Hydrogen sulfide => L-Cysteine. O-Acetyl-L-serine + Hydrogen sulfide <=> L-Cysteine + Acetate (R00897, EC 2.5.1.47). Catalysed by cysteine synthase: AEQU_0409, AEQU_0889.

## Methionine biosynthesis, aspartate => homoserine => methionine (module M00017, partly present)
1. L-Aspartate => 4-Phospho-L-aspartate. ATP + L-Aspartate <=> ADP + 4-Phospho-L-aspartate (R00480, EC 2.7.2.4). Catalysed by aspartate kinase: AEQU_1518.
2. 4-Phospho-L-aspartate => L-Aspartate 4-semialdehyde. L-Aspartate 4-semialdehyde + Orthophosphate + NADP+ <=> 4-Phospho-L-aspartate + NADPH + H+ (R02291, EC 1.2.1.11). Catalysed by aspartate-semialdehyde dehydrogenase: AEQU_1517.
3. L-Aspartate 4-semialdehyde <=> L-Homoserine. L-Homoserine + NAD+ <=> L-Aspartate 4-semialdehyde + NADH + H+ (R01773, EC 1.1.1.3). Catalysed by homoserine dehydrogenase: AEQU_1975. Alternatively: L-Homoserine + NADP+ <=> L-Aspartate 4-semialdehyde + NADPH + H+ (R01775, EC 1.1.1.3). Catalysed by homoserine dehydrogenase: AEQU_1975.
4. L-Homoserine <=> O-Succinyl-L-homoserine. Succinyl-CoA + L-Homoserine <=> CoA + O-Succinyl-L-homoserine (R01777, EC 2.3.1.46). Catalysed by homoserine O-succinyltransferase/O-acetyltransferase: AEQU_1950.
5. O-Succinyl-L-homoserine => L-Cystathionine. Reaction R03260. No gene is listed for this step.
6. From the product of step 3: L-Homoserine => O-Phospho-L-homoserine. Reaction R01771. No gene is listed for this step.
7. O-Phospho-L-homoserine => L-Cystathionine. Reaction R13363. No gene is listed for this step.
8. L-Cystathionine => L-Homocysteine. Reaction R01286. No gene is listed for this step.
9. L-Homocysteine => L-Methionine. 5-Methyltetrahydrofolate + L-Homocysteine <=> Tetrahydrofolate + L-Methionine (R00946, EC 2.1.1.13). Catalysed by 5-methyltetrahydrofolate--homocysteine methyltransferase: AEQU_0205, AEQU_2216.

## Methionine degradation (module M00035, partly present)
1. L-Methionine => S-Adenosyl-L-methionine. Orthophosphate + Diphosphate + S-Adenosyl-L-methionine <=> ATP + L-Methionine + H2O (R00177, EC 2.5.1.6). Catalysed by S-adenosylmethionine synthetase: AEQU_0079, AEQU_1224.
2. S-Adenosyl-L-methionine => S-Adenosyl-L-homocysteine. S-Adenosyl-L-methionine + DNA cytosine <=> S-Adenosyl-L-homocysteine + 5-Methylcytosine in DNA (R04858, EC 2.1.1.37). Catalysed by DNA (cytosine-5)-methyltransferase 1: AEQU_0051, AEQU_2084.
3. S-Adenosyl-L-homocysteine => L-Homocysteine. S-Adenosyl-L-homocysteine + H2O <=> Adenosine + L-Homocysteine (R00192, EC 3.13.2.1). Catalysed by adenosylhomocysteinase: AEQU_0081, AEQU_0853.
4. L-Serine + L-Homocysteine => L-Cystathionine. Reaction R01290. No gene is listed for this step.

## Further reactions
* 5'-Methylthioadenosine => S-Methyl-5-thio-D-ribose 1-phosphate. 5'-Methylthioadenosine + Orthophosphate <=> Adenine + S-Methyl-5-thio-D-ribose 1-phosphate (R01402, EC 2.4.2.28). Catalysed by purine-nucleoside/S-methyl-5'-thioadenosine phosphorylase / adenosine deaminase: AEQU_1417.
* S-Methyl-5-thio-D-ribose 1-phosphate <=> S-Methyl-5-thio-D-ribulose 1-phosphate (R04420, EC 5.3.1.23). Catalysed by methylthioribose-1-phosphate isomerase: AEQU_1254.
* Methanethiol => L-Methionine. O-Acetyl-L-homoserine + Methanethiol <=> L-Methionine + Acetate (R00651, EC 2.5.1.49). Catalysed by O-acetylhomoserine (thiol)-lyase: AEQU_1951, AEQU_1955.
* 5'-Methylthioadenosine => 5'-S-Methyl-5'-thioinosine. 5'-Methylthioadenosine + H2O <=> 5'-S-Methyl-5'-thioinosine + Ammonia (R09660, EC 3.5.4.31). Catalysed by 5-methylthioadenosine/S-adenosylhomocysteine deaminase: AEQU_0209.
* S-Inosyl-L-homocysteine => S-Adenosyl-L-homocysteine. S-Adenosyl-L-homocysteine + H2O <=> S-Inosyl-L-homocysteine + Ammonia (R00193, EC 3.5.4.28). Catalysed by 5-methylthioadenosine/S-adenosylhomocysteine deaminase: AEQU_0209.
* L-Homoserine => O-Acetyl-L-homoserine. Acetyl-CoA + L-Homoserine <=> CoA + O-Acetyl-L-homoserine (R01776, EC 2.3.1.31). Catalysed by homoserine O-succinyltransferase/O-acetyltransferase: AEQU_1950.
* O-Acetyl-L-homoserine => L-Homocysteine. O-Acetyl-L-homoserine + Hydrogen sulfide <=> L-Homocysteine + Acetate (R01287, EC 2.5.1.49). Catalysed by O-acetylhomoserine (thiol)-lyase: AEQU_1951, AEQU_1955.
* O-Acetyl-L-homoserine => L-Homocysteine. O-Acetyl-L-homoserine + Thiosulfate + Thioredoxin + H+ <=> L-Homocysteine + Sulfite + Thioredoxin disulfide + Acetate (R02026). Catalysed by O-acetylhomoserine (thiol)-lyase: AEQU_1951, AEQU_1955.
* 2-Oxobutanoate <=> (S)-2-Aminobutanoate. (S)-2-Aminobutanoate + 2-Oxoglutarate <=> 2-Oxobutanoate + L-Glutamate (R10991, EC 2.6.1.42). Catalysed by branched-chain amino acid aminotransferase: AEQU_1885.
* (S)-2-Aminobutanoate => gamma-L-Glutamyl-L-2-aminobutyrate. ATP + L-Glutamate + (S)-2-Aminobutanoate <=> ADP + Orthophosphate + gamma-L-Glutamyl-L-2-aminobutyrate (R10993, EC 6.3.2.2). Catalysed by glutamate---cysteine ligase: AEQU_1567.
* 3-Sulfino-L-alanine <=> L-Alanine + Sulfur dioxide (R00863, EC 4.1.1.12). Catalysed by aspartate 4-decarboxylase: AEQU_1726.
* 3-Sulfino-L-alanine => 3-Sulfinylpyruvate. 3-Sulfino-L-alanine + 2-Oxoglutarate <=> 3-Sulfinylpyruvate + L-Glutamate (R02619, EC 2.6.1.1). Catalysed by aspartate aminotransferase: AEQU_0387.
* L-Cysteine <=> Mercaptopyruvate. L-Cysteine + 2-Oxoglutarate <=> Mercaptopyruvate + Glutamate (R00896, EC 2.6.1.1). Catalysed by aspartate aminotransferase: AEQU_0387.
* L-Cysteate <=> 3-Sulfopyruvate. L-Cysteate + 2-Oxoglutarate <=> 3-Sulfopyruvate + L-Glutamate (R02433, EC 2.6.1.1). Catalysed by aspartate aminotransferase: AEQU_0387.
* L-Serine => Dehydroalanine. L-Serine <=> Dehydroalanine + H2O (R00590, EC 4.3.1.17). Catalysed by L-serine dehydratase: AEQU_1509.
* O-Phospho-L-serine <=> 3-Phosphonooxypyruvate. O-Phospho-L-serine + 2-Oxoglutarate <=> 3-Phosphonooxypyruvate + L-Glutamate (R04173, EC 2.6.1.52). Catalysed by phosphoserine aminotransferase: AEQU_0926.
* 3-Phosphonooxypyruvate <=> 3-Phospho-D-glycerate. 3-Phospho-D-glycerate + NAD+ <=> 3-Phosphonooxypyruvate + NADH + H+ (R01513, EC 1.1.1.95). Catalysed by D-3-phosphoglycerate dehydrogenase / 2-oxoglutarate reductase: AEQU_0546, AEQU_0927, AEQU_1862.
* O-Phospho-L-serine => L-Cysteine. O-Phospho-L-serine + Hydrogen sulfide <=> L-Cysteine + Orthophosphate (R07274, EC 2.5.1.47). Catalysed by cysteine synthase: AEQU_0409, AEQU_0889.

## Modules complete in this genome
* Cysteine biosynthesis, serine => cysteine (M00021)
